DNA damage response > nucleotide excision repair (NER) > multi-functional TFIIh complex > core module > subunit TFB1
Aquilegia oxysepala, MapMan bin assignment (PLAZA 5.0)

Identifier: 14.6.3.2.4
Parent bin: DNA damage response > nucleotide excision repair (NER) > multi-functional TFIIh complex > core module

Genes assigned to this bin (3):
- Aqoxy2G00893
- Aqoxy3G00950
- Aqoxy7G03331
